Complex: Predicted complex BRD3-BRD4-FAM90A1-FAM90A26 and others
Organism: Homo sapiens
Complex Portal accession: CPX-19203

Components:
- RFPL4A (Ret finger protein-like 4A, UniProt A6NLU0)
- FAM90A26 (Protein FAM90A26, UniProt D6RGX4)
- BRD4 (Bromodomain-containing protein 4, UniProt O60885)
- BRD3 (Bromodomain-containing protein 3, UniProt Q15059)
- FAM90A1 (Protein FAM90A1, UniProt Q86YD7)
- KDM5B (Lysine-specific demethylase 5B, UniProt Q9UGL1)

hu.MAP: huMAP3_07418.1
Evidence: machine learning method evidence used in automatic assertion (ECO:0008004)